# RNA biosynthesis > RNA polymerase II-dependent transcription > transcription elongation > regulatory protein (MINIYO)

Organism: Pisum sativum
Source: MapMan bin assignment (PLAZA 5.0)

Genes assigned to this bin (1):
- Psat2g133680

Identifier: 15.3.5.5
Parent bin: RNA biosynthesis > RNA polymerase II-dependent transcription > transcription elongation
